One subsystem of EMBL GEMs Borreliella valaisiana Tom4006, a genome-scale metabolic model of Borreliella valaisiana Tom4006: 27 reactions and 6 genes.
The model file names no subsystems; reactions are grouped by the subsystem or pathway that their identifiers have in BiGG, VMH, KEGG or MetaCyc, so a group may be only a fragment of its pathway.

1. 3OXOADPt LPAREN pp RPAREN
   H+ [periplasm] + 3-Oxoadipate [periplasm] <-> H+ [cytosol] + 3-Oxoadipate [cytosol]

2. Na+/Acetate symport (periplasm)
   Acetate [periplasm] + Sodium [periplasm] <-> Acetate [cytosol] + Sodium [cytosol]

3. Adenine transport via proton symport (reversible) (periplasm)
   Adenine [periplasm] + H+ [periplasm] <-> Adenine [cytosol] + H+ [cytosol]
   Genes: WP_096334688.1

4. D-alanyl-D-alanine (DalaDala) transport via ABC system (periplasm)
   ATP [cytosol] + H2O [cytosol] + D-Alanyl-D-alanine [periplasm] -> ADP [cytosol] + D-Alanyl-D-alanine [cytosol] + H+ [cytosol] + Phosphate [cytosol]

5. Butyrate transport via proton symport, reversible (periplasm)
   Butyrate (n-C4:0) [periplasm] + H+ [periplasm] <-> Butyrate (n-C4:0) [cytosol] + H+ [cytosol]

6. Chitobiose transport via PEP:Pyr PTS (periplasm)
   Phosphoenolpyruvate [cytosol] + N,N'-diacetylchitobiose [periplasm] -> Diacetylchitobiose-6-phosphate [cytosol] + Pyruvate [cytosol]
   Genes: WP_044006706.1

7. CO2 transporter via diffusion (periplasm)
   CO2 [periplasm] <-> CO2 [cytosol]
   Genes: none (spontaneous)

8. Ethanol reversible transport via proton symport (periplasm)
   Ethanol [periplasm] + H+ [periplasm] -> Ethanol [cytosol] + H+ [cytosol]

9. Ethanol reversible transport via diffusion (periplasm)
   Ethanol [periplasm] <-> Ethanol [cytosol]
   Genes: none (spontaneous)

10. D-glucose transport via PEP:Pyr PTS (periplasm)
   Phosphoenolpyruvate [cytosol] + D-Glucose [periplasm] -> D-Glucose 6-phosphate [cytosol] + Pyruvate [cytosol]
   Genes: WP_006068335.1 and WP_006068502.1

11. D-glucuronate transport via proton symport, reversible (periplasm)
   D-Glucuronate [periplasm] + H+ [periplasm] <-> D-Glucuronate [cytosol] + H+ [cytosol]

12. Glycerol transport via channel (periplasm)
   Glycerol [cytosol] <-> Glycerol [periplasm]
   Genes: none (spontaneous)

13. H2O transport via diffusion (periplasm)
   H2O [periplasm] <-> H2O [cytosol]
   Genes: none (spontaneous)

14. Hydrogen transport diffusion (periplasm)
   H2 [periplasm] <-> H2 [cytosol]
   Genes: none (spontaneous)

15. Hypoxanthine transport (periplasm)
   Hypoxanthine [periplasm] <-> Hypoxanthine [cytosol]

16. L-isoleucine reversible transport via proton symport (periplasm)
   H+ [periplasm] + L-Isoleucine [periplasm] <-> H+ [cytosol] + L-Isoleucine [cytosol]

17. L-lysine transport via ABC system (periplasm), EC 3.6.3.21
   ATP [cytosol] + H2O [cytosol] + L-Lysine [periplasm] -> ADP [cytosol] + H+ [cytosol] + L-Lysine [cytosol] + Phosphate [cytosol]

18. Methanol reversible transport via diffusion (periplasm)
   Methanol [periplasm] <-> Methanol [cytosol]
   Genes: none (spontaneous)

19. Nickel transport out via antiport (periplasm)
   Nickel [cytosol] + H+ [periplasm] + Potassium [periplasm] -> H+ [cytosol] + Potassium [cytosol] + Nickel [periplasm]

20. Oxalate:Formate antiporter (periplasm)
   Formate [cytosol] + Oxalate [periplasm] <-> Oxalate [cytosol] + Formate [periplasm]

21. Pantothenate sodium symporter (periplasm)
   Sodium [periplasm] + (R)-Pantothenate [periplasm] -> Sodium [cytosol] + (R)-Pantothenate [cytosol]
   Genes: WP_044006962.1

22. Na+/Propionate symporter (periplasm)
   Sodium [periplasm] + Propionate (n-C3:0) [periplasm] -> Sodium [cytosol] + Propionate (n-C3:0) [cytosol]

23. L-Prolinylglycine (Pro-Gly) transport via ABC system (periplasm)
   ATP [cytosol] + H2O [cytosol] + L-Prolinylglycine [periplasm] -> ADP [cytosol] + H+ [cytosol] + Phosphate [cytosol] + L-Prolinylglycine [cytosol]

24. Toluene transport via diffusion
   Toluene [periplasm] <-> Toluene [cytosol]

25. L-valine reversible transport via proton symport (periplasm)
   H+ [periplasm] + L-Valine [periplasm] <-> H+ [cytosol] + L-Valine [cytosol]

26. Chromate transport via ABC system (periplasm)
   ATP [cytosol] + H2O [cytosol] + Chromate [periplasm] -> ADP [cytosol] + H+ [cytosol] + Phosphate [cytosol] + Chromate [cytosol]

27. Chromate transport out via proton antiport (cytoplasm to periplasm)
   H+ [periplasm] + Chromate [cytosol] -> H+ [cytosol] + Chromate [periplasm]
   Genes: WP_044006612.1

Subsystem: Transport, Inner Membrane